Pathway: Metabolism of xenobiotics by cytochrome P450 - Anopheles funestus (African malaria mosquito)
KEGG pathway afun00980
Organism: Anopheles funestus (African malaria mosquito) (Eukaryotes > Animals > Insects > Diptera)
Projected from a reference pathway through KEGG orthologs, so not all of it need apply to this organism.
Class: Metabolism > Xenobiotics biodegradation and metabolism

[Reactions]
- (1R,2S)-Naphthalene 1,2-oxide => (1R)-Hydroxy-(2R)-glutathionyl-1,2-dihydronaphthalene. (1R,2S)-Naphthalene 1,2-oxide + Glutathione <=> (1R)-Hydroxy-(2R)-glutathionyl-1,2-dihydronaphthalene (R07002, EC 2.5.1.18). Catalysed by glutathione S-transferase: 125760821, 125760825, 125760826, 125760828, 125760829, 125760831, 125760833, GstT3 (125760996), 125761303, 125761308, 125761313, 125761314, 125761315, 125761316, 125763585, 125763873, 125763977, 125763982, 125763983, 125763984, 125763985, 125763986, 125766158, 125770357, Mgstl (125771765), 125771770, gfzf (125772407), 125773496; prostaglandin-H2 D-isomerase / glutathione transferase: GstS1 (125769461).
- 1,2-Dihydronaphthalene-1,2-diol => Naphthalene-1,2-diol. 1,2-Dihydronaphthalene-1,2-diol + NADP+ <=> Naphthalene-1,2-diol + NADPH + H+ (R07015, EC 1.3.1.20). Catalysed by dihydrodiol dehydrogenase / D-xylose 1-dehydrogenase (NADP): 125763959, 125766147.
- (1S,2R)-Naphthalene 1,2-oxide => (1R)-Glutathionyl-(2R)-hydroxy-1,2-dihydronaphthalene. (1S,2R)-Naphthalene 1,2-oxide + Glutathione <=> (1R)-Glutathionyl-(2R)-hydroxy-1,2-dihydronaphthalene (R07003, EC 2.5.1.18). Catalysed by glutathione S-transferase: 125760821, 125760825, 125760826, 125760828, 125760829, 125760831, 125760833, GstT3, 125761303, 125761308, 125761313, 125761314, 125761315, 125761316, 125763585, 125763873, 125763977, 125763982, 125763983, 125763984, 125763985, 125763986, 125766158, 125770357, Mgstl, 125771770, gfzf, 125773496; prostaglandin-H2 D-isomerase / glutathione transferase: GstS1.
- (1S,2R)-Naphthalene 1,2-oxide => (1S)-Hydroxy-(2S)-glutathionyl-1,2-dihydronaphthalene. (1S,2R)-Naphthalene 1,2-oxide + Glutathione <=> (1S)-Hydroxy-(2S)-glutathionyl-1,2-dihydronaphthalene (R07004, EC 2.5.1.18). Catalysed by glutathione S-transferase: 125760821, 125760825, 125760826, 125760828, 125760829, 125760831, 125760833, GstT3, 125761303, 125761308, 125761313, 125761314, 125761315, 125761316, 125763585, 125763873, 125763977, 125763982, 125763983, 125763984, 125763985, 125763986, 125766158, 125770357, Mgstl, 125771770, gfzf, 125773496; prostaglandin-H2 D-isomerase / glutathione transferase: GstS1.
- 1-Nitronaphthalene-7,8-oxide => 1-Nitro-7-hydroxy-8-glutathionyl-7,8-dihydronaphthalene. 1-Nitronaphthalene-7,8-oxide + Glutathione <=> 1-Nitro-7-hydroxy-8-glutathionyl-7,8-dihydronaphthalene (R07023, EC 2.5.1.18). Catalysed by glutathione S-transferase: 125760821, 125760825, 125760826, 125760828, 125760829, 125760831, 125760833, GstT3, 125761303, 125761308, 125761313, 125761314, 125761315, 125761316, 125763585, 125763873, 125763977, 125763982, 125763983, 125763984, 125763985, 125763986, 125766158, 125770357, Mgstl, 125771770, gfzf, 125773496; prostaglandin-H2 D-isomerase / glutathione transferase: GstS1.
- 1-Nitronaphthalene-7,8-oxide => 1-Nitro-7-glutathionyl-8-hydroxy-7,8-dihydronaphthalene. 1-Nitronaphthalene-7,8-oxide + Glutathione <=> 1-Nitro-7-glutathionyl-8-hydroxy-7,8-dihydronaphthalene (R07024, EC 2.5.1.18). Catalysed by glutathione S-transferase: 125760821, 125760825, 125760826, 125760828, 125760829, 125760831, 125760833, GstT3, 125761303, 125761308, 125761313, 125761314, 125761315, 125761316, 125763585, 125763873, 125763977, 125763982, 125763983, 125763984, 125763985, 125763986, 125766158, 125770357, Mgstl, 125771770, gfzf, 125773496; prostaglandin-H2 D-isomerase / glutathione transferase: GstS1.
- 1-Nitronaphthalene-5,6-oxide => 1-Nitro-5-hydroxy-6-glutathionyl-5,6-dihydronaphthalene. 1-Nitronaphthalene-5,6-oxide + Glutathione <=> 1-Nitro-5-hydroxy-6-glutathionyl-5,6-dihydronaphthalene (R07025, EC 2.5.1.18). Catalysed by glutathione S-transferase: 125760821, 125760825, 125760826, 125760828, 125760829, 125760831, 125760833, GstT3, 125761303, 125761308, 125761313, 125761314, 125761315, 125761316, 125763585, 125763873, 125763977, 125763982, 125763983, 125763984, 125763985, 125763986, 125766158, 125770357, Mgstl, 125771770, gfzf, 125773496; prostaglandin-H2 D-isomerase / glutathione transferase: GstS1.
- 1-Nitronaphthalene-5,6-oxide => 1-Nitro-5-glutathionyl-6-hydroxy-5,6-dihydronaphthalene. 1-Nitronaphthalene-5,6-oxide + Glutathione <=> 1-Nitro-5-glutathionyl-6-hydroxy-5,6-dihydronaphthalene (R07026, EC 2.5.1.18). Catalysed by glutathione S-transferase: 125760821, 125760825, 125760826, 125760828, 125760829, 125760831, 125760833, GstT3, 125761303, 125761308, 125761313, 125761314, 125761315, 125761316, 125763585, 125763873, 125763977, 125763982, 125763983, 125763984, 125763985, 125763986, 125766158, 125770357, Mgstl, 125771770, gfzf, 125773496; prostaglandin-H2 D-isomerase / glutathione transferase: GstS1.
- Bromobenzene-3,4-oxide => 3,4-Dihydro-3-hydroxy-4-S-glutathionyl bromobenzene. Bromobenzene-3,4-oxide + Glutathione <=> 3,4-Dihydro-3-hydroxy-4-S-glutathionyl bromobenzene (R07069, EC 2.5.1.18). Catalysed by glutathione S-transferase: 125760821, 125760825, 125760826, 125760828, 125760829, 125760831, 125760833, GstT3, 125761303, 125761308, 125761313, 125761314, 125761315, 125761316, 125763585, 125763873, 125763977, 125763982, 125763983, 125763984, 125763985, 125763986, 125766158, 125770357, Mgstl, 125771770, gfzf, 125773496; prostaglandin-H2 D-isomerase / glutathione transferase: GstS1.
- Bromobenzene-2,3-oxide => 2,3-Dihydro-2-S-glutathionyl-3-hydroxy bromobenzene. Bromobenzene-2,3-oxide + Glutathione <=> 2,3-Dihydro-2-S-glutathionyl-3-hydroxy bromobenzene (R07070, EC 2.5.1.18). Catalysed by glutathione S-transferase: 125760821, 125760825, 125760826, 125760828, 125760829, 125760831, 125760833, GstT3, 125761303, 125761308, 125761313, 125761314, 125761315, 125761316, 125763585, 125763873, 125763977, 125763982, 125763983, 125763984, 125763985, 125763986, 125766158, 125770357, Mgstl, 125771770, gfzf, 125773496; prostaglandin-H2 D-isomerase / glutathione transferase: GstS1.
- Benzo[a]pyrene-7,8-dihydrodiol => 7,8-Dihydro-7-hydroxy-8-S-glutathionyl-benzo[a]pyrene. Benzo[a]pyrene-7,8-dihydrodiol + Glutathione <=> 7,8-Dihydro-7-hydroxy-8-S-glutathionyl-benzo[a]pyrene + H2O (R07084, EC 2.5.1.18). Catalysed by glutathione S-transferase: 125760821, 125760825, 125760826, 125760828, 125760829, 125760831, 125760833, GstT3, 125761303, 125761308, 125761313, 125761314, 125761315, 125761316, 125763585, 125763873, 125763977, 125763982, 125763983, 125763984, 125763985, 125763986, 125766158, 125770357, Mgstl, 125771770, gfzf, 125773496; prostaglandin-H2 D-isomerase / glutathione transferase: GstS1.
- Benzo[a]pyrene-4,5-oxide => 4,5-Dihydro-4-hydroxy-5-S-glutathionyl-benzo[a]pyrene. Benzo[a]pyrene-4,5-oxide + Glutathione <=> 4,5-Dihydro-4-hydroxy-5-S-glutathionyl-benzo[a]pyrene (R07083, EC 2.5.1.18). Catalysed by glutathione S-transferase: 125760821, 125760825, 125760826, 125760828, 125760829, 125760831, 125760833, GstT3, 125761303, 125761308, 125761313, 125761314, 125761315, 125761316, 125763585, 125763873, 125763977, 125763982, 125763983, 125763984, 125763985, 125763986, 125766158, 125770357, Mgstl, 125771770, gfzf, 125773496; prostaglandin-H2 D-isomerase / glutathione transferase: GstS1.
- 2,2-Dichloroacetaldehyde => S-(2,2-Dichloro-1-hydroxy)ethyl glutathione. 2,2-Dichloroacetaldehyde + Glutathione <=> S-(2,2-Dichloro-1-hydroxy)ethyl glutathione (R07091, EC 2.5.1.18). Catalysed by glutathione S-transferase: 125760821, 125760825, 125760826, 125760828, 125760829, 125760831, 125760833, GstT3, 125761303, 125761308, 125761313, 125761314, 125761315, 125761316, 125763585, 125763873, 125763977, 125763982, 125763983, 125763984, 125763985, 125763986, 125766158, 125770357, Mgstl, 125771770, gfzf, 125773496; prostaglandin-H2 D-isomerase / glutathione transferase: GstS1.
- 1,1-Dichloroethylene epoxide => 2-(S-Glutathionyl)acetyl chloride. 1,1-Dichloroethylene epoxide + Glutathione <=> 2-(S-Glutathionyl)acetyl chloride + Hydrochloric acid (R07092, EC 2.5.1.18). Catalysed by glutathione S-transferase: 125760821, 125760825, 125760826, 125760828, 125760829, 125760831, 125760833, GstT3, 125761303, 125761308, 125761313, 125761314, 125761315, 125761316, 125763585, 125763873, 125763977, 125763982, 125763983, 125763984, 125763985, 125763986, 125766158, 125770357, Mgstl, 125771770, gfzf, 125773496; prostaglandin-H2 D-isomerase / glutathione transferase: GstS1.
- 2-(S-Glutathionyl)acetyl chloride => 2-(S-Glutathionyl)acetyl glutathione. 2-(S-Glutathionyl)acetyl chloride + Glutathione <=> 2-(S-Glutathionyl)acetyl glutathione + Hydrochloric acid (R07094, EC 2.5.1.18). Catalysed by glutathione S-transferase: 125760821, 125760825, 125760826, 125760828, 125760829, 125760831, 125760833, GstT3, 125761303, 125761308, 125761313, 125761314, 125761315, 125761316, 125763585, 125763873, 125763977, 125763982, 125763983, 125763984, 125763985, 125763986, 125766158, 125770357, Mgstl, 125771770, gfzf, 125773496; prostaglandin-H2 D-isomerase / glutathione transferase: GstS1.
- Chloroacetyl chloride => S-(2-Chloroacetyl)glutathione. Chloroacetyl chloride + Glutathione <=> S-(2-Chloroacetyl)glutathione + Hydrochloric acid (R07093, EC 2.5.1.18). Catalysed by glutathione S-transferase: 125760821, 125760825, 125760826, 125760828, 125760829, 125760831, 125760833, GstT3, 125761303, 125761308, 125761313, 125761314, 125761315, 125761316, 125763585, 125763873, 125763977, 125763982, 125763983, 125763984, 125763985, 125763986, 125766158, 125770357, Mgstl, 125771770, gfzf, 125773496; prostaglandin-H2 D-isomerase / glutathione transferase: GstS1.
- Chloral hydrate => Trichloroacetate. Chloral hydrate + NAD+ <=> Trichloroacetate + NADH + H+ (R07104, EC 1.2.1.5). Catalysed by aldehyde dehydrogenase (NAD(P)+): Aldh-III (125768851).
- Chloral hydrate => Trichloroethanol. Chloral hydrate + NADH + H+ <=> Trichloroethanol + NAD+ + H2O (R07105, EC 1.1.1.1). Catalysed by S-(hydroxymethyl)glutathione dehydrogenase / alcohol dehydrogenase: Fdh (125769651).
- Trichloroethanol <=> Trichloroethanol glucuronide. Trichloroethanol + UDP-glucuronate <=> Trichloroethanol glucuronide + UDP (R07106, EC 2.4.1.17). Catalysed by glucuronosyltransferase: 125762066, 125762508, 125762827, 125762828, 125764321, 125764497, 125766238, 125766255, 125768060, 125769146, 125769247, 125769249, 125771154, 125771230, 125771231, 125771232, 125771308, 125771881.
- Trichloroethene => S-(1,2-Dichlorovinyl)glutathione. Trichloroethene + Glutathione <=> S-(1,2-Dichlorovinyl)glutathione + Hydrochloric acid (R07100, EC 2.5.1.18). Catalysed by glutathione S-transferase: 125760821, 125760825, 125760826, 125760828, 125760829, 125760831, 125760833, GstT3, 125761303, 125761308, 125761313, 125761314, 125761315, 125761316, 125763585, 125763873, 125763977, 125763982, 125763983, 125763984, 125763985, 125763986, 125766158, 125770357, Mgstl, 125771770, gfzf, 125773496; prostaglandin-H2 D-isomerase / glutathione transferase: GstS1.
- 2-Bromoacetaldehyde => S-(Formylmethyl)glutathione. 2-Bromoacetaldehyde + Glutathione <=> S-(Formylmethyl)glutathione + Hydrobromic acid (R07116, EC 2.5.1.18). Catalysed by glutathione S-transferase: 125760821, 125760825, 125760826, 125760828, 125760829, 125760831, 125760833, GstT3, 125761303, 125761308, 125761313, 125761314, 125761315, 125761316, 125763585, 125763873, 125763977, 125763982, 125763983, 125763984, 125763985, 125763986, 125766158, 125770357, Mgstl, 125771770, gfzf, 125773496; prostaglandin-H2 D-isomerase / glutathione transferase: GstS1.
- 1,2-Dibromoethane => Glutathione episulfonium ion. 1,2-Dibromoethane + Glutathione + H+ <=> Glutathione episulfonium ion + 2 Hydrobromic acid (R07113, EC 2.5.1.18). Catalysed by glutathione S-transferase: 125760821, 125760825, 125760826, 125760828, 125760829, 125760831, 125760833, GstT3, 125761303, 125761308, 125761313, 125761314, 125761315, 125761316, 125763585, 125763873, 125763977, 125763982, 125763983, 125763984, 125763985, 125763986, 125766158, 125770357, Mgstl, 125771770, gfzf, 125773496; prostaglandin-H2 D-isomerase / glutathione transferase: GstS1.
- Aflatoxin B1-exo-8,9-epoxide => Aflatoxin B1exo-8,9-epoxide-GSH. Aflatoxin B1-exo-8,9-epoxide + Glutathione <=> Aflatoxin B1exo-8,9-epoxide-GSH (R09409, EC 2.5.1.18). Catalysed by glutathione S-transferase: 125760821, 125760825, 125760826, 125760828, 125760829, 125760831, 125760833, GstT3, 125761303, 125761308, 125761313, 125761314, 125761315, 125761316, 125763585, 125763873, 125763977, 125763982, 125763983, 125763984, 125763985, 125763986, 125766158, 125770357, Mgstl, 125771770, gfzf, 125773496; prostaglandin-H2 D-isomerase / glutathione transferase: GstS1.
- Links 4-(Methylnitrosamino)-1-(3-pyridyl)-1-butanol and 4-(Methylnitrosamino)-1-(3-pyridyl)-1-butanol glucuronide. 4-(Methylnitrosamino)-1-(3-pyridyl)-1-butanol + UDP-glucuronate <=> 4-(Methylnitrosamino)-1-(3-pyridyl)-1-butanol glucuronide + UDP (R09426, EC 2.4.1.17). Catalysed by glucuronosyltransferase: 125762066, 125762508, 125762827, 125762828, 125764321, 125764497, 125766238, 125766255, 125768060, 125769146, 125769247, 125769249, 125771154, 125771230, 125771231, 125771232, 125771308, 125771881.
- Links 4-(Methylnitrosamino)-1-(3-pyridyl)-1-butanol and NNAL-N-glucuronide. 4-(Methylnitrosamino)-1-(3-pyridyl)-1-butanol + UDP-glucuronate <=> NNAL-N-glucuronide + UDP (R09427, EC 2.4.1.17). Catalysed by glucuronosyltransferase: 125762066, 125762508, 125762827, 125762828, 125764321, 125764497, 125766238, 125766255, 125768060, 125769146, 125769247, 125769249, 125771154, 125771230, 125771231, 125771232, 125771308, 125771881.
